Organism: Caenorhabditis elegans
EC: 4.2.1.3

Reactions catalysed:
Citric acid => Isocitric acid
Isocitric acid <=> cis-Aconitic acid + Water
Citric acid <=> cis-Aconitic acid + Water

Function:
Catalyzes the isomerization of citrate to isocitrate via cis-aconitate.

Enzyme or complex: Cytoplasmic aconitate hydratase (Probable cytoplasmic aconitate hydratase, aco-1, UniProt Q23500)